# Amino acid metabolism > biosynthesis > serine family > non-photorespiratory serine > phosphoserine phosphatase

Organism: Cyanidioschyzon merolae
Source: MapMan bin assignment (Mercator4 X4, Ensembl Plants 39)

Genes assigned to this bin (2):
- CYME_CMI086C (phosphoserine phosphatase)
- CYME_CMQ250C (probable phosphoserine phosphatase)

Identifier: 4.1.4.1.3
Parent bin: Amino acid metabolism > biosynthesis > serine family > non-photorespiratory serine
